Threonine and Lysine Metabolism in Phycicoccus dokdonensis DSM 22329
Subsystem of EMBL GEMs Phycicoccus dokdonensis DSM 22329, a genome-scale metabolic model of Phycicoccus dokdonensis DSM 22329. It holds 13 reactions and 16 genes.
The model file names no subsystems; reactions are grouped by the subsystem or pathway that their identifiers have in BiGG, VMH, KEGG or MetaCyc, so a group may be only a fragment of its pathway.

- L-Aspartate + ATP ⇌ 4-Phospho-L-aspartate + ADP in the cytosol. Aspartate kinase (EC 2.7.2.4), encoded by WP_091787927.1.
- L-Aspartate 4-semialdehyde + NADP+ + Phosphate ⇌ 4-Phospho-L-aspartate + H+ + NADPH in the cytosol. Aspartate-semialdehyde dehydrogenase (EC 1.2.1.11), encoded by WP_091783476.1 or WP_091787930.1.
- L-Allo-threonine + NADP+ ⇌ L-2-Amino-3-oxobutanoate + H+ + NADPH in the cytosol. L-allo-threonine dehydrogenase (EC 1.1.1.381), encoded by WP_091785668.1.
- L-Homoserine + NADP+ ⇌ L-Aspartate 4-semialdehyde + H+ + NADPH in the cytosol. Homoserine dehydrogenase (NADPH) (EC 1.1.1.3), encoded by WP_091789034.1.
- L-Aspartate 4-semialdehyde + Pyruvate → 2,3-Dihydrodipicolinate + H+ + 2 H2O in the cytosol. Dihydrodipicolinate synthase, encoded by WP_091783650.1.
- 2,3-Dihydrodipicolinate + H+ + NADPH → NADP+ + 2,3,4,5-Tetrahydrodipicolinate in the cytosol. Dihydrodipicolinate reductase (NADPH) (EC 1.3.1.26), encoded by WP_091783671.1.
- H2O + Succinyl-CoA + 2,3,4,5-Tetrahydrodipicolinate → CoA + N-Succinyl-2-L-amino-6-oxoheptanedioate in the cytosol. Tetrahydrodipicolinate succinylase (EC 2.3.1.117), encoded by WP_091780065.1.
- 2-Oxoglutarate + N-Succinyl-LL-2,6-diaminoheptanedioate ⇌ L-Glutamate + N-Succinyl-2-L-amino-6-oxoheptanedioate in the cytosol. Succinyldiaminopimelate transaminase (EC 2.6.1.17), encoded by WP_091780055.1 or WP_091780865.1.
- ATP + L-Homoserine → ADP + H+ + O-Phospho-L-homoserine in the cytosol. Homoserine kinase (EC 2.7.1.39), encoded by WP_091780445.1.
- H2O + O-Phospho-L-homoserine → Phosphate + L-Threonine in the cytosol. Threonine synthase (EC 4.2.3.1), encoded by WP_091780443.1.
- H2O + N-Succinyl-LL-2,6-diaminoheptanedioate → LL-2,6-Diaminoheptanedioate + Succinate in the cytosol. Succinyl-diaminopimelate desuccinylase (EC 3.5.1.18), encoded by WP_091782492.1 or WP_091788966.1.
- LL-2,6-Diaminoheptanedioate ⇌ Meso-2,6-Diaminoheptanedioate in the cytosol. Diaminopimelate epimerase (EC 5.1.1.7), encoded by WP_091789496.1.
- Meso-2,6-Diaminoheptanedioate + H+ → CO2 + L-Lysine in the cytosol. Diaminopimelate decarboxylase (EC 4.1.1.20), encoded by WP_091780440.1.

Genes: WP_091783476.1, WP_091787930.1, WP_091787927.1, WP_091785668.1, WP_091780440.1, WP_091789496.1, WP_091783671.1, WP_091783650.1, WP_091789034.1, WP_091780445.1, WP_091782492.1, WP_091788966.1, WP_091780055.1, WP_091780865.1, WP_091780065.1, WP_091780443.1